L-histidine biosynthesis in Alkalibacter saccharofermentans DSM 14828

Class: Amino-acid biosynthesis. Proteins placed by automatic annotation (unreviewed entries).

Sub-pathway: L-histidine from 5-phospho-alpha-D-ribose 1-diphosphate
Step 1 of 9: ATP phosphoribosyltransferase (EC 2.4.2.17). Genes: hisG (SAMN02746064_00439, A0A1M4TBF2)
  1-(5-phospho-beta-D-ribosyl)-ATP + diphosphate = 5-phospho-alpha-D-ribose 1-diphosphate + ATP [RHEA:18473]
Step 3 of 9: phosphoribosyl-AMP cyclohydrolase (EC 3.5.4.19); phosphoribosyl-ATP diphosphatase (EC 3.6.1.31). Genes: hisI (SAMN02746064_00432, A0A1M4TAG1)
  1-(5-phospho-beta-D-ribosyl)-5'-AMP + H2O = 1-(5-phospho-beta-D-ribosyl)-5-[(5-phospho-beta-D-ribosylamino)methylideneamino]imidazole-4-carboxamide [RHEA:20049]
  1-(5-phospho-beta-D-ribosyl)-ATP + H2O = 1-(5-phospho-beta-D-ribosyl)-5'-AMP + diphosphate + H(+) [RHEA:22828]
Step 4 of 9: 1-(5-phosphoribosyl)-5-[(5-phosphoribosylamino)methylideneamino]imidazole-4-carboxamide isomerase (EC 5.3.1.16). Genes: hisA (SAMN02746064_00434, A0A1M4TAG8)
  1-(5-phospho-beta-D-ribosyl)-5-[(5-phospho-beta-D-ribosylamino)methylideneamino]imidazole-4-carboxamide = 5-[(5-phospho-1-deoxy-D-ribulos-1-ylimino)methylamino]-1-(5-phospho-beta-D-ribosyl)imidazole-4-carboxamide [RHEA:15469]
Step 5 of 9: imidazole glycerol-phosphate synthase (EC 4.3.2.10). Genes: hisF (SAMN02746064_00433, A0A1M4TA60)
  5-[(5-phospho-1-deoxy-D-ribulos-1-ylimino)methylamino]-1-(5-phospho-beta-D-ribosyl)imidazole-4-carboxamide + L-glutamine = D-erythro-1-(imidazol-4-yl)glycerol 3-phosphate + 5-amino-1-(5-phospho-beta-D-ribosyl)imidazole-4-carboxamide + L-glutamate + H(+) [RHEA:24793]
Step 5 of 9: imidazole glycerol-phosphate synthase (EC 4.3.2.10); glutaminase (EC 3.5.1.2). Genes: hisH (SAMN02746064_00435, A0A1M4TBA2)
  5-[(5-phospho-1-deoxy-D-ribulos-1-ylimino)methylamino]-1-(5-phospho-beta-D-ribosyl)imidazole-4-carboxamide + L-glutamine = D-erythro-1-(imidazol-4-yl)glycerol 3-phosphate + 5-amino-1-(5-phospho-beta-D-ribosyl)imidazole-4-carboxamide + L-glutamate + H(+) [RHEA:24793]
  L-glutamine + H2O = L-glutamate + NH4(+) [RHEA:15889]
Step 6 of 9: imidazoleglycerol-phosphate dehydratase (EC 4.2.1.19). Genes: hisB (SAMN02746064_00436, A0A1M4TAU1)
  D-erythro-1-(imidazol-4-yl)glycerol 3-phosphate = 3-(imidazol-4-yl)-2-oxopropyl phosphate + H2O [RHEA:11040]
Step 7 of 9: histidinol-phosphate transaminase (EC 2.6.1.9). Genes: hisC (SAMN02746064_00437, A0A1M4TAM6)
  L-histidinol phosphate + 2-oxoglutarate = 3-(imidazol-4-yl)-2-oxopropyl phosphate + L-glutamate [RHEA:23744]
Step 8 of 9: histidinol-phosphatase (EC 3.1.3.15). Genes: SAMN02746064_00323 (A0A1M4SP95), SAMN02746064_01457 (A0A1M4XB73), SAMN02746064_01568 (A0A1M4XQ88)
  L-histidinol phosphate + H2O = L-histidinol + phosphate [RHEA:14465]
Step 9 of 9: histidinol dehydrogenase (EC 1.1.1.23). Genes: hisD (SAMN02746064_00438, A0A1M4TBA9)
  L-histidinol + 2 NAD(+) + H2O = L-histidine + 2 NADH + 3 H(+) [RHEA:20641]

Not placed at a step:
Other members. Genes: hisZ (SAMN02746064_00440, A0A1M4TB36)
